NAD(+) biosynthesis in Methanothrix soehngenii GP6

Class: Cofactor biosynthesis. Proteins placed by automatic annotation (unreviewed entries).

Sub-pathway: NAD(+) from deamido-NAD(+) (L-Gln route)
Step 1 of 1: NAD(+) synthase (glutamine-hydrolyzing) (EC 6.3.5.1). Genes: nadE (MCON_1866, F4BW25)
  deamido-NAD(+) + L-glutamine + ATP + H2O = L-glutamate + AMP + diphosphate + NAD(+) + H(+) [RHEA:24384]

Sub-pathway: NAD(+) from nicotinamide D-ribonucleotide
Step 1 of 1: nicotinamide-nucleotide adenylyltransferase (EC 2.7.7.1). Genes: MCON_2395 (F4BYI4)
  beta-nicotinamide D-ribonucleotide + ATP + H(+) = diphosphate + NAD(+) [RHEA:21360]

Sub-pathway: iminoaspartate from L-aspartate (dehydrogenase route)
Step 1 of 1: aspartate dehydrogenase (EC 1.4.1.21). Genes: nadX (MCON_1163, F4BZZ6)
  L-aspartate + NADP(+) + H2O = oxaloacetate + NH4(+) + NADPH + H(+) [RHEA:11784]
  L-aspartate + NAD(+) + H2O = oxaloacetate + NH4(+) + NADH + H(+) [RHEA:11788]

Sub-pathway: quinolinate from iminoaspartate
Step 1 of 1: quinolinate synthase (EC 2.5.1.72). Genes: nadA (MCON_2769, F4C091)
  iminosuccinate + dihydroxyacetone phosphate = quinolinate + phosphate + 2 H2O + H(+) [RHEA:25888]

Sub-pathway: nicotinate D-ribonucleotide from quinolinate
Step 1 of 1: nicotinate-nucleotide diphosphorylase (carboxylating) (EC 2.4.2.19). Genes: nadC (MCON_1164, F4BZZ7)
  nicotinate beta-D-ribonucleotide + CO2 + diphosphate = quinolinate + 5-phospho-alpha-D-ribose 1-diphosphate + 2 H(+) [RHEA:12733]
